Pyrimidine metabolism - Mumia qirimensis
KEGG pathway mqr00240
Organism: Mumia qirimensis (Prokaryotes > Bacteria > Actinomycetota > Mumia)
The steps and any description are KEGG's general ones. This genome's genes are matched to them by orthology.
Only part of this genome's gene assignments is listed here.
Class: Metabolism > Nucleotide metabolism

## Pyrimidine deoxyribonucleotide biosynthesis, UDP => dTTP (module M00938, partly present)
1. UDP => dUDP. Reaction R02018.
2. dUDP <=> dUTP. ATP + dUDP <=> ADP + dUTP (R02331, EC 2.7.4.6). Catalysed by nucleoside-diphosphate kinase: ndk (AB3M34_07585).
3. dUTP => dUMP. dUTP + H2O <=> dUMP + Diphosphate (R02100, EC 3.6.1.23). Catalysed by dUTP diphosphatase: dut (AB3M34_12390).
4. dUMP => dTMP. Reaction R02101 or R06613.
5. dTMP => dTDP. ATP + dTMP <=> ADP + dTDP (R02094, EC 2.7.4.9). Catalysed by dTMP kinase: tmk (AB3M34_01760).
6. dTDP <=> dTTP. ATP + dTDP <=> ADP + dTTP (R02093, EC 2.7.4.6). Catalysed by nucleoside-diphosphate kinase: ndk.

## Pyrimidine ribonucleotide biosynthesis, UMP => UDP/UTP,CDP/CTP (module M00052, partly present)
1. UMP <=> UDP. ATP + UMP <=> ADP + UDP (R00158, EC 2.7.4.22). Catalysed by uridylate kinase: pyrH (AB3M34_13960).
2. UDP <=> UTP. ATP + UDP <=> ADP + UTP (R00156, EC 2.7.4.6). Catalysed by nucleoside-diphosphate kinase: ndk.
3. UTP => CTP. Reaction R00571 or R00573.
4. CTP <=> CDP. ATP + CDP <=> ADP + CTP (R00570, EC 2.7.4.6). Catalysed by nucleoside-diphosphate kinase: ndk.

## Further reactions
* L-Glutamine => Carbamoyl phosphate. 2 ATP + L-Glutamine + HCO3- + H2O <=> 2 ADP + Orthophosphate + L-Glutamate + Carbamoyl phosphate (R00575, EC 6.3.5.5). Catalysed by carbamoyl-phosphate synthase large subunit: carB (AB3M34_10240); carbamoyl-phosphate synthase small subunit: carA (AB3M34_10235).
* N-Carbamoyl-L-aspartate <=> (S)-Dihydroorotate. (S)-Dihydroorotate + H2O <=> N-Carbamoyl-L-aspartate (R01993, EC 3.5.2.3). Catalysed by dihydroorotase: AB3M34_10230.
* (S)-Dihydroorotate <=> Orotate. (S)-Dihydroorotate + NAD+ <=> Orotate + H+ + NADH (R01869, EC 1.3.1.14). Catalysed by dihydroorotate dehydrogenase electron transfer subunit: AB3M34_10245.
* Orotate + 5-Phospho-alpha-D-ribose 1-diphosphate <=> Orotidine 5'-phosphate. Orotidine 5'-phosphate + Diphosphate <=> Orotate + 5-Phospho-alpha-D-ribose 1-diphosphate (R01870, EC 2.4.2.10). Catalysed by orotate phosphoribosyltransferase: pyrE (AB3M34_02260).
* Orotidine 5'-phosphate => UMP. Orotidine 5'-phosphate <=> UMP + CO2 (R00965, EC 4.1.1.23). Catalysed by orotidine-5'-phosphate decarboxylase: pyrF (AB3M34_10255).
* Uracil => UMP. UMP + Diphosphate <=> Uracil + 5-Phospho-alpha-D-ribose 1-diphosphate (R00966, EC 2.4.2.9). Catalysed by uracil phosphoribosyltransferase: upp (AB3M34_01220); pyrimidine operon attenuation protein / uracil phosphoribosyltransferase: pyrR (AB3M34_10220).
* UMP => Uridine. UMP + H2O <=> Uridine + Orthophosphate (R00963, EC 3.1.3.5). Catalysed by 5'-nucleotidase: AB3M34_00265.
* dUMP => dUDP. ATP + dUMP <=> ADP + dUDP (R02098, EC 2.7.4.9). Catalysed by dTMP kinase: tmk.
* dUMP => Deoxyuridine. dUMP + H2O <=> Deoxyuridine + Orthophosphate (R02102, EC 3.1.3.5). Catalysed by 5'-nucleotidase: AB3M34_00265.
* dTMP => Thymidine. dTMP + H2O <=> Thymidine + Orthophosphate (R01569, EC 3.1.3.5). Catalysed by 5'-nucleotidase: AB3M34_00265.
* CMP => Cytidine. CMP + H2O <=> Cytidine + Orthophosphate (R00511, EC 3.1.3.5). Catalysed by 5'-nucleotidase: AB3M34_00265.
* CMP <=> CDP. ATP + CMP <=> ADP + CDP (R00512, EC 2.7.4.25). Catalysed by CMP/dCMP kinase: cmk (AB3M34_10640).
* dCDP <=> dCTP. ATP + dCDP <=> ADP + dCTP (R02326, EC 2.7.4.6). Catalysed by nucleoside-diphosphate kinase: ndk.
* dCMP => Deoxycytidine. dCMP + H2O <=> Deoxycytidine + Orthophosphate (R01664, EC 3.1.3.5). Catalysed by 5'-nucleotidase: AB3M34_00265.
* dCMP <=> dCDP. ATP + dCMP <=> ADP + dCDP (R01665, EC 2.7.4.25). Catalysed by CMP/dCMP kinase: cmk.
* 2'-Deoxy-5-hydroxymethylcytidine-5'-diphosphate => 2'-Deoxy-5-hydroxymethylcytidine-5'-triphosphate. 2'-Deoxy-5-hydroxymethylcytidine-5'-diphosphate + ATP <=> 2'-Deoxy-5-hydroxymethylcytidine-5'-triphosphate + ADP (R00139, EC 2.7.4.6). Catalysed by nucleoside-diphosphate kinase: ndk.
* dCTP => dUTP. dCTP + H2O <=> dUTP + Ammonia (R02325, EC 3.5.4.13). Catalysed by dCTP deaminase: dcd (AB3M34_20445).
